A KEGG organism pathway
Organism: Magallana angulata (Portugese oyster) (Eukaryotes > Animals > other Protostomes > Mollusks)
Derived from the reference map by orthology, which does not show that the pathway is active here.

Genes
- 128175414: polyubiquitin-C [K08770]
- 128191469: ubiquitin-60S ribosomal protein L40 [K02927]
- 128176570: ubiquitin-40S ribosomal protein S27a [K02977]
- 128158747: ubiquitin-like modifier-activating enzyme 1 isoform X1 [K03178; EC 6.2.1.45]
- 128158751: ubiquitin-like modifier-activating enzyme 1 [K03178; EC 6.2.1.45]
- 128158752: ubiquitin-like modifier-activating enzyme 1 [K03178; EC 6.2.1.45]
- 128158753: ubiquitin-like modifier-activating enzyme 1 [K03178; EC 6.2.1.45]
- 128177154: SUMO-activating enzyme subunit 1-like [K10684; EC 6.2.1.45]
- 128187924: SUMO-activating enzyme subunit 2-like [K10685; EC 6.2.1.45]
- 128169140: NEDD8-activating enzyme E1 catalytic subunit-like [K10686; EC 6.2.1.64]
- 128176988: ubiquitin-like modifier-activating enzyme 6 [K10699; EC 6.2.1.45]
- 128175324: ubiquitin-like modifier-activating enzyme 6 [K10699; EC 6.2.1.45]
- 128193121: ubiquitin-conjugating enzyme E2 A isoform X1 [K10573; EC 2.3.2.23]
- 128189093: ubiquitin-conjugating enzyme E2 C-like [K06688; EC 2.3.2.23]
- 128165479: ubiquitin-conjugating enzyme E2-17 kDa-like [K06689; EC 2.3.2.23]
- 128166219: ubiquitin-conjugating enzyme E2 D2B-like [K06689; EC 2.3.2.23]
- 128167180: ubiquitin-conjugating enzyme E2 2 [K06689; EC 2.3.2.23]
- 128155202: ubiquitin-conjugating enzyme E2 E1-like [K20217; EC 2.3.2.23]
- 128156985: ubiquitin-conjugating enzyme E2 E3-like [K20217; EC 2.3.2.23]
- 128156694: NEDD8-conjugating enzyme UBE2F-like [K10687; EC 2.3.2.34]
- 128189138: ubiquitin-conjugating enzyme E2 G1-like [K10575; EC 2.3.2.23]
- 128155450: ubiquitin-conjugating enzyme E2 G2-like [K04555; EC 2.3.2.23]
- 128159063: ubiquitin-conjugating enzyme E2 H [K10576; EC 2.3.2.23]
- 128168133: SUMO-conjugating enzyme UBC9-B [K10577]
- 128186009: uncharacterized protein LOC128186009 [K10578; EC 2.3.2.23]
- 128188314: ubiquitin-conjugating enzyme E2 J2-like [K04554; EC 2.3.2.23]
- 128155813: ubiquitin-conjugating enzyme E2-22 kDa-like [K04649; EC 2.3.2.23]
- 128189115: ubiquitin-conjugating enzyme E2 L3-like [K04552; EC 2.3.2.23]
- 128193100: LOW QUALITY PROTEIN: uncharacterized protein LOC128193100 [K10579; EC 2.3.2.34]
- 128158973: NEDD8-conjugating enzyme Ubc12 [K10579; EC 2.3.2.34]
- 128160027: ubiquitin-conjugating enzyme E2 N [K10580; EC 2.3.2.23]
- 128164681: (E3-independent) E2 ubiquitin-conjugating enzyme UBE2O-like isoform X1 [K10581; EC 2.3.2.24]
- 128190582: ubiquitin-conjugating enzyme E2 25-like [K10582; EC 2.3.2.23]
- 128175215: ubiquitin-conjugating enzyme E2 Q2-like [K10582; EC 2.3.2.23]
- 128179084: ubiquitin-conjugating enzyme E2 R2-like [K02207; EC 2.3.2.23]
- 128164971: ubiquitin-conjugating enzyme E2 S-like [K10583; EC 2.3.2.23]
- 128168226: ubiquitin-conjugating enzyme E2 U-like [K10584; EC 2.3.2.23]
- 128166383: ubiquitin-conjugating enzyme E2 W-like isoform X1 [K10688; EC 2.3.2.23, 2.3.2.25]
- 128158502: ubiquitin-conjugating enzyme E2 Z-like [K10585; EC 2.3.2.23]
- 128175067: baculoviral IAP repeat-containing protein 6-like isoform X1 [K10586; EC 2.3.2.23]
- 128155660: ubiquitin-protein ligase E3A-like [K10587; EC 2.3.2.26]
- 128189566: ubiquitin-protein ligase E3B-like [K10588; EC 2.3.2.26]
- 128167017: ubiquitin-protein ligase E3C-like [K10589; EC 2.3.2.26]
- 128168330: E3 ubiquitin-protein ligase SMURF2-like [K04678; EC 2.3.2.26]
- 128190675: NEDD4-like E3 ubiquitin-protein ligase WWP1 isoform X1 [K05633; EC 2.3.2.26]
- 128180495: E3 ubiquitin-protein ligase TRIP12-like [K10590; EC 2.3.2.26]
- 128176117: E3 ubiquitin-protein ligase NEDD4-like isoform X1 [K10591; EC 2.3.2.26]
- 128161718: E3 ubiquitin-protein ligase HUWE1-like isoform X1 [K10592; EC 2.3.2.26]
- 128180192: E3 ubiquitin-protein ligase UBR5-like isoform X1 [K10593; EC 2.3.2.26]
- 128175442: probable E3 ubiquitin-protein ligase HERC1 [K10594; EC 2.3.2.26]
- 128191547: E3 ubiquitin-protein ligase HERC2-like [K10595; EC 2.3.2.26]
- 128166735: probable E3 ubiquitin-protein ligase HERC4 [K10615; EC 2.3.2.26]
- 128167284: ubiquitin conjugation factor E4 A-like [K10596; EC 2.3.2.27]
- 128168927: ubiquitin conjugation factor E4 B-like [K10597; EC 2.3.2.27]
- 128188395: ubiquitin conjugation factor E4 B-like [K10597; EC 2.3.2.27]
- 128165463: E3 ubiquitin-protein ligase CHIP-like isoform X1 [K09561; EC 2.3.2.27]
- 128165776: E3 ubiquitin-protein ligase CHIP-like [K09561; EC 2.3.2.27]
- 128188324: RING-type E3 ubiquitin-protein ligase PPIL2-like [K10598; EC 5.2.1.8]
- 128188761: pre-mRNA-processing factor 19-like [K10599; EC 2.3.2.27]
- 128181201: RING finger protein 37-like [K10600; EC 2.3.2.27]
- 128155468: E3 ubiquitin-protein ligase CBL-like isoform X1 [K04707; EC 2.3.2.27]
- 128185044: E3 ubiquitin-protein ligase parkin-like [K04556; EC 2.3.2.31]
- 128178318: E3 ubiquitin-protein ligase Siah1-like [K04506; EC 2.3.2.27]
- 128190467: TNF receptor-associated factor 6-like isoform X1 [K03175; EC 2.3.2.27]
- 128165294: TNF receptor-associated factor 6-B-like [K03175; EC 2.3.2.27]
- 128166274: mitogen-activated protein kinase kinase kinase 1-like [K04416; EC 2.7.11.25]
- 128192199: E3 ubiquitin-protein ligase COP1-like [K10143; EC 2.3.2.27]
- 128184001: death-associated inhibitor of apoptosis 2-like [K16060]
- 128184754: baculoviral IAP repeat-containing protein 3-like isoform X1 [K16060]
- 128168958: putative inhibitor of apoptosis isoform X1 [K16060]
- 128185111: baculoviral IAP repeat-containing protein 7-like [K16060]
- 128185860: baculoviral IAP repeat-containing protein 2-like isoform X1 [K16060]
- 128184003: baculoviral IAP repeat-containing protein 2-like [K04725; EC 2.3.2.27]
- 128184297: baculoviral IAP repeat-containing protein 3-like isoform X1 [K04725; EC 2.3.2.27]
- 128186236: LOW QUALITY PROTEIN: baculoviral IAP repeat-containing protein 7-B-like [K04725; EC 2.3.2.27]
- 128180053: putative inhibitor of apoptosis [K16061]
- 128180054: baculoviral IAP repeat-containing protein 7-like [K16061]
- 128183905: baculoviral IAP repeat-containing protein 7-A-like [K16061]
- 128155333: E3 ubiquitin-protein ligase XIAP-like [K16061]
- 128184320: baculoviral IAP repeat-containing protein 2-like [K16061]
- 128184365: baculoviral IAP repeat-containing protein 3-like [K16061]
- 128184367: putative inhibitor of apoptosis [K16061]
- 128184385: baculoviral IAP repeat-containing protein 7-like [K16061]
- 128184386: baculoviral IAP repeat-containing protein 2-like isoform X1 [K16061]
- 128184409: E3 ubiquitin-protein ligase XIAP-like [K16061]
- 128184922: baculoviral IAP repeat-containing protein 7-A-like [K16061]
- 128184984: baculoviral IAP repeat-containing protein 3-like isoform X1 [K16061]
- 128168957: baculoviral IAP repeat-containing protein 7-like [K16061]
- 128168959: baculoviral IAP repeat-containing protein 7-like [K16061]
- 128185006: E3 ubiquitin-protein ligase XIAP-like [K16061]
- 128186142: baculoviral IAP repeat-containing protein 2-like [K16061]
- 128186184: baculoviral IAP repeat-containing protein 7-like [K16061]
- 128186209: baculoviral IAP repeat-containing protein 7-like [K16061]
- 128186218: baculoviral IAP repeat-containing protein 3-like [K16061]
- 128177203: E3 SUMO-protein ligase PIAS2-like isoform X1 [K04706; EC 2.3.2.-]
- 128176776: E3 ubiquitin-protein ligase synoviolin-like [K10601; EC 2.3.2.27]
- 128188803: E3 ubiquitin-protein ligase FANCL-like [K10606; EC 2.3.2.27]
- 128187073: E3 ubiquitin-protein ligase TRIM37-like [K10608; EC 2.3.2.27]
- 128191902: E3 ubiquitin-protein ligase RBX1 [K03868; EC 2.3.2.32]
- 128188174: cullin-1-like [K03347]
- 128189181: S-phase kinase-associated protein 1 [K03094]
- 128180316: F-box/WD repeat-containing protein 1A-like isoform X1 [K03362]
- 128165279: S-phase kinase-associated protein 2-like [K03875]
- 128156438: F-box/WD repeat-containing protein 7-like [K10260]
- 128158064: beta-TrCP-like [K10260]
- 128176062: F-box/WD repeat-containing protein 7-like [K10260]
- 128168046: F-box only protein 4-like [K10291]
- 128163339: cullin-2-like [K03870]
- 128166588: elongin-C [K03872]
- 128190750: elongin-B-like [K03873]
- 128180461: von Hippel-Lindau disease tumor suppressor-like [K03871]
- 128155407: von Hippel-Lindau disease tumor suppressor-like [K03871]
- 128180873: cullin-3-B-like [K03869]
- 128166548: kelch-like ECH-associated protein 1 [K10456]
- 128189945: kelch-like protein 13 [K10447]
- 128178146: kelch-like protein diablo [K10447]
- 128178804: kelch-like protein 9 [K10447]
- 128181477: rho-related BTB domain-containing protein 1-like [K07868]
- 128180971: cullin-4A-like [K10609]
- 128177082: DNA damage-binding protein 1-like [K10610]
- 128190405: DNA damage-binding protein 2-like isoform X1 [K10140]
- 128167708: DNA excision repair protein ERCC-8-like [K10570]
- 128178062: DET1 homolog [K10571]
- 128180937: RING-box protein 2-like [K10611]
- 128183638: cullin-5-like [K10612]
- 128190507: F-box/WD repeat-containing protein 8-like [K10264]
- 128156376: anaphase-promoting complex subunit 2-like isoform X1 [K03349]
- 128166769: cell division cycle protein 20 homolog [K03363]
- 128166865: cell division cycle protein 20 homolog [K03363]
- 128182403: cell division cycle protein 20 homolog [K03363]
- 128167795: fizzy-related protein homolog [K03364]
- 128175546: anaphase-promoting complex subunit 1-like [K03348]
- 128192493: cell division cycle protein 27 homolog [K03350]
- 128179617: anaphase-promoting complex subunit 4-like [K03351]
- 128187170: anaphase-promoting complex subunit 5-like [K03352]
- 128182375: cell division cycle protein 16 homolog [K03353]
- 128189730: anaphase-promoting complex subunit 7-like [K03354]
- 128189294: cell division cycle protein 23 homolog [K03355]
- 128168494: cell division cycle protein 23 homolog [K03355]
- 128168495: cell division cycle protein 23 homolog [K03355]
- 128168497: cell division cycle protein 23 homolog isoform X1 [K03355]
- 128169003: cell division cycle protein 23 homolog isoform X1 [K03355]
- 128156759: anaphase-promoting complex subunit 10-like [K03357]
- 128155852: anaphase-promoting complex subunit 13-like [K12456]
- 128191732: anaphase-promoting complex subunit 15-like [K25228]

The pathway described above: Ubiquitin mediated proteolysis - Magallana angulata (Portugese oyster)
KEGG pathway canu04120
Class: Genetic Information Processing > Folding, sorting and degradation
